EMBL GEMs Clostridium tepidum IEH 97212: Glycerophospholipid metabolism
Organism: Clostridium tepidum IEH 97212
103 reactions and 15 genes.
The model file names no subsystems; reactions are grouped by the subsystem or pathway that their identifiers have in BiGG, VMH, KEGG or MetaCyc, so a group may be only a fragment of its pathway.

reaction | equation | compartment | EC | gene rule | PMID
2AGPEAT141: 2-acyl-glycerophospho-ethanolamine acyltransferase (n-C14:1) | 2-Acyl-sn-glycero-3-phosphoethanolamine (n-C14:1) + ATP + Tetradecenoate (n-C14:1) → AMP + Phosphatidylethanolamine (ditetradec-7-enoyl, n-C14:1) + Diphosphate | cytosol | - | - | -
2AGPGAT120: 2-acyl-glycerophospho-glycerol acyltransferase (n-C12:0) | 2-Acyl-sn-glycero-3-phosphoglycerol (n-C12:0) + ATP + Dodecanoate (n-C12:0) → AMP + Phosphatidylglycerol (didodecanoyl, n-C12:0) + Diphosphate | cytosol | - | - | -
2AGPGAT140: 2-acyl-glycerophospho-glycerol acyltransferase (n-C14:0) | 2-Acyl-sn-glycero-3-phosphoglycerol (n-C14:0) + ATP + Tetradecanoate (n-C14:0) → AMP + Phosphatidylglycerol (ditetradecanoyl, n-C14:0) + Diphosphate | cytosol | - | - | -
ACPPAT141: Acyl-(acyl carrier protein):phosphate acyltransferase (C14:1) | H+ + Phosphate + Cis-tetradec-7-enoyl-[acyl-carrier protein] (n-C14:1) → Acyl carrier protein + Tetradecanoyl-phosphate (n-C14:1) | cytosol | - | - | -
APG3PAT141: Acyl-phosphate:glycerol-3-phosphate acyltransferase (C14:1) | Glycerol 3-phosphate + Tetradecanoyl-phosphate (n-C14:1) → 1-tetradec-7-enoyl-sn-glycerol 3-phosphate + H+ + Phosphate | cytosol | - | WP_078022915.1 | -
AGPAT141: 1-tetradec-7-enoyl-sn-glycerol 3-phosphate O-acyltransferase (n-C14:1) | 1-tetradec-7-enoyl-sn-glycerol 3-phosphate + Cis-tetradec-7-enoyl-[acyl-carrier protein] (n-C14:1) → Acyl carrier protein + 1,2-ditetradec-7-enoyl-sn-glycerol 3-phosphate | cytosol | 2.3.1.51 | - | -
DASYN141: CDP-diacylglycerol synthetase (n-C14:1) | CTP + H+ + 1,2-ditetradec-7-enoyl-sn-glycerol 3-phosphate → CDP-1,2-ditetradec-7-enoylglycerol + Diphosphate | cytosol | 2.7.7.41 | WP_078023123.1 | -
PGSA141: Phosphatidylglycerol synthase (n-C14:1) | CDP-1,2-ditetradec-7-enoylglycerol + Glycerol 3-phosphate → CMP + H+ + Phosphatidylglycerophosphate (ditetradec-7-enoyl, n-C14:1) | cytosol | - | - | -
PGPP141: Phosphatidylglycerol phosphate phosphatase (n-C14:1) | H2O + Phosphatidylglycerophosphate (ditetradec-7-enoyl, n-C14:1) → Phosphatidylglycerol (ditetradec-7-enoyl, n-C14:1) + Phosphate | cytosol | - | - | -
DAGK140: Diacylglycerol kinase (n-C14:0) | 1,2-Diacyl-sn-glycerol (ditetradecanoyl, n-C14:0) + ATP → ADP + H+ + 1,2-ditetradecanoyl-sn-glycerol 3-phosphate | cytosol | - | WP_078024894.1 | -
DASYN140: CDP-diacylglycerol synthetase (n-C14:0) | CTP + H+ + 1,2-ditetradecanoyl-sn-glycerol 3-phosphate → CDP-1,2-ditetradecanoylglycerol + Diphosphate | cytosol | 2.7.7.41 | WP_078023094.1 or WP_078023123.1 | -
PGSA140: Phosphatidylglycerol synthase (n-C14:0) | CDP-1,2-ditetradecanoylglycerol + Glycerol 3-phosphate → CMP + H+ + Phosphatidylglycerophosphate (ditetradecanoyl, n-C14:0) | cytosol | - | WP_078023069.1 | -
PSSA140: Phosphatidylserine syntase (n-C14:0) | CDP-1,2-ditetradecanoylglycerol + L-Serine → CMP + H+ + Phosphatidylserine (ditetradecanoyl, n-C14:0) | cytosol | - | WP_078023465.1 | -
PSD140: Phosphatidylserine decarboxylase (n-C14:0) | H+ + Phosphatidylserine (ditetradecanoyl, n-C14:0) → CO2 + Phosphatidylethanolamine (ditetradecanoyl, n-C14:0) | cytosol | - | WP_078054729.1 | -
DAGK160: Diacylglycerol kinase (n-C16:0) | 1,2-Diacyl-sn-glycerol (dihexadecanoyl, n-C16:0) + ATP → ADP + H+ + 1,2-dihexadecanoyl-sn-glycerol 3-phosphate | cytosol | 2.7.1.107 | WP_078024894.1 | -
DASYN160: CDP-diacylglycerol synthetase (n-C16:0) | CTP + H+ + 1,2-dihexadecanoyl-sn-glycerol 3-phosphate → CDP-1,2-dihexadecanoylglycerol + Diphosphate | cytosol | 2.7.7.41 | WP_078023094.1 or WP_078023123.1 | -
PGSA160: Phosphatidylglycerol synthase (n-C16:0) | CDP-1,2-dihexadecanoylglycerol + Glycerol 3-phosphate → CMP + H+ + Phosphatidylglycerophosphate (dihexadecanoyl, n-C16:0) | cytosol | 2.7.8.5 | WP_078023069.1 | -
PSSA160: Phosphatidylserine syntase (n-C16:0) | CDP-1,2-dihexadecanoylglycerol + L-Serine → CMP + H+ + Phosphatidylserine (dihexadecanoyl, n-C16:0) | cytosol | 2.7.8.8 | WP_078023465.1 | -
PSD160: Phosphatidylserine decarboxylase (n-C16:0) | H+ + Phosphatidylserine (dihexadecanoyl, n-C16:0) → CO2 + Phosphatidylethanolamine (dihexadecanoyl, n-C16:0) | cytosol | 4.1.1.65 | WP_078054729.1 | -
DAGK161: Diacylglycerol kinase (n-C16:1) | 1,2-Diacyl-sn-glycerol (dihexadec-9-enoyl, n-C16:1) + ATP → ADP + H+ + 1,2-dihexadec-9-enoyl-sn-glycerol 3-phosphate | cytosol | - | WP_078024894.1 | -
DASYN161: CDP-diacylglycerol synthetase (n-C16:1) | CTP + H+ + 1,2-dihexadec-9-enoyl-sn-glycerol 3-phosphate → CDP-1,2-dihexadec-9-enoylglycerol + Diphosphate | cytosol | 2.7.7.41 | WP_078023094.1 or WP_078023123.1 | -
PGSA161: Phosphatidylglycerol synthase (n-C16:1) | CDP-1,2-dihexadec-9-enoylglycerol + Glycerol 3-phosphate → CMP + H+ + Phosphatidylglycerophosphate (dihexadec-9-enoyl, n-C16:1) | cytosol | 2.7.8.5 | WP_078023069.1 | -
PGPP161: Phosphatidylglycerol phosphate phosphatase (n-C16:1) | H2O + Phosphatidylglycerophosphate (dihexadec-9-enoyl, n-C16:1) → Phosphatidylglycerol (dihexadec-9-enoyl, n-C16:1) + Phosphate | cytosol | 3.1.3.27 | - | -
PSSA161: Phosphatidylserine syntase (n-C16:1) | CDP-1,2-dihexadec-9-enoylglycerol + L-Serine → CMP + H+ + Phosphatidylserine (dihexadec-9-enoyl, n-C16:1) | cytosol | 2.7.8.8 | WP_078023465.1 | -
PSD161: Phosphatidylserine decarboxylase (n-C16:1) | H+ + Phosphatidylserine (dihexadec-9-enoyl, n-C16:1) → CO2 + Phosphatidylethanolamine (dihexadec-9enoyl, n-C16:1) | cytosol | 4.1.1.65 | WP_078054729.1 | -
DAGK180: Diacylglycerol kinase (n-C18:0) | 1,2-Diacyl-sn-glycerol (dioctadecanoyl, n-C18:0) + ATP → ADP + H+ + 1,2-dioctadecanoyl-sn-glycerol 3-phosphate | cytosol | - | WP_078024894.1 | -
DASYN180: CDP-diacylglycerol synthetase (n-C18:0) | CTP + H+ + 1,2-dioctadecanoyl-sn-glycerol 3-phosphate → CDP-1,2-dioctadecanoylglycerol + Diphosphate | cytosol | 2.7.7.41 | WP_078023094.1 or WP_078023123.1 | -
PGSA180: Phosphatidylglycerol synthase (n-C18:0) | CDP-1,2-dioctadecanoylglycerol + Glycerol 3-phosphate → CMP + H+ + Phosphatidylglycerophosphate (dioctadecanoyl, n-C18:0) | cytosol | 2.7.8.5 | WP_078023069.1 | -
PGPP180: Phosphatidylglycerol phosphate phosphatase (n-C18:0) | H2O + Phosphatidylglycerophosphate (dioctadecanoyl, n-C18:0) → Phosphatidylglycerol (dioctadecanoyl, n-C18:0) + Phosphate | cytosol | 3.1.3.27 | - | -
PSSA180: Phosphatidylserine syntase (n-C18:0) | CDP-1,2-dioctadecanoylglycerol + L-Serine → CMP + H+ + Phosphatidylserine (dioctadecanoyl, n-C18:0) | cytosol | 2.7.8.8 | WP_078023465.1 | -
PSD180: Phosphatidylserine decarboxylase (n-C18:0) | H+ + Phosphatidylserine (dioctadecanoyl, n-C18:0) → CO2 + Phosphatidylethanolamine (dioctadecanoyl, n-C18:0) | cytosol | 4.1.1.65 | WP_078054729.1 | -
DAGK181: Diacylglycerol kinase (n-C18:1) | 1,2-Diacyl-sn-glycerol (dioctadec-11-enoyl, n-C18:1) + ATP → ADP + H+ + 1,2-dioctadec-11-enoyl-sn-glycerol 3-phosphate | cytosol | - | WP_078024894.1 | -
DASYN181: CDP-diacylglycerol synthetase (n-C18:1) | CTP + H+ + 1,2-dioctadec-11-enoyl-sn-glycerol 3-phosphate → CDP-1,2-dioctadec-11-enoylglycerol + Diphosphate | cytosol | 2.7.7.41 | WP_078023094.1 or WP_078023123.1 | -
PGSA181: Phosphatidylglycerol synthase (n-C18:1) | CDP-1,2-dioctadec-11-enoylglycerol + Glycerol 3-phosphate → CMP + H+ + Phosphatidylglycerophosphate (dioctadec-11-enoyl, n-C18:1) | cytosol | 2.7.8.5 | WP_078023069.1 | -
PGPP181: Phosphatidylglycerol phosphate phosphatase (n-C18:1) | H2O + Phosphatidylglycerophosphate (dioctadec-11-enoyl, n-C18:1) → Phosphatidylglycerol (dioctadec-11-enoyl, n-C18:1) + Phosphate | cytosol | 3.1.3.27 | - | -
PSSA181: Phosphatidylserine syntase (n-C18:1) | CDP-1,2-dioctadec-11-enoylglycerol + L-Serine → CMP + H+ + Phosphatidylserine (dioctadec-11-enoyl, n-C18:1) | cytosol | 2.7.8.8 | WP_078023465.1 | -
PSD181: Phosphatidylserine decarboxylase (n-C18:1) | H+ + Phosphatidylserine (dioctadec-11-enoyl, n-C18:1) → CO2 + Phosphatidylethanolamine (dioctadec-11-enoyl, n-C18:1) | cytosol | 4.1.1.65 | WP_078054729.1 | -
GPDDA4: Glycerophosphodiester phosphodiesterase (Glycerophosphoglycerol) | Glycerophosphoglycerol + H2O → Glycerol + Glycerol 3-phosphate + H+ | cytosol | 3.1.4.46 | WP_078025109.1 or WP_078054628.1 | -
G3PAT120: Glycerol-3-phosphate acyltransferase (C12:0) | Dodecanoyl-ACP (n-C12:0ACP) + Glycerol 3-phosphate → 1-dodecanoyl-sn-glycerol 3-phosphate + Acyl carrier protein | cytosol | 2.3.1.15 | WP_078023185.1 | -
AGPAT120: 1-tetradecanoyl-sn-glycerol 3-phosphate O-acyltransferase (n-C12:0) | 1-dodecanoyl-sn-glycerol 3-phosphate + Dodecanoyl-ACP (n-C12:0ACP) → Acyl carrier protein + 1,2-didodecanoyl-sn-glycerol 3-phosphate | cytosol | 2.3.1.51 | WP_078023877.1 or WP_078054419.1 | -
DASYN120: CDP-diacylglycerol synthetase (n-C12:0) | CTP + H+ + 1,2-didodecanoyl-sn-glycerol 3-phosphate → CDP-1,2-didodecanoylglycerol + Diphosphate | cytosol | 2.7.7.41 | WP_078023094.1 or WP_078023123.1 | -
PGSA120: Phosphatidylglycerol synthase (n-C12:0) | CDP-1,2-didodecanoylglycerol + Glycerol 3-phosphate → CMP + H+ + Phosphatidylglycerophosphate (didodecanoyl, n-C12:0) | cytosol | 2.7.8.5 | WP_078023069.1 | -
PSSA120: Phosphatidylserine syntase (n-C12:0) | CDP-1,2-didodecanoylglycerol + L-Serine → CMP + H+ + Phosphatidylserine (didodecanoyl, n-C12:0) | cytosol | 2.7.8.8 | WP_078023465.1 | -
PSD120: Phosphatidylserine decarboxylase (n-C12:0) | H+ + Phosphatidylserine (didodecanoyl, n-C12:0) → CO2 + Phosphatidylethanolamine (didodecanoyl, n-C12:0) | cytosol | 4.1.1.65 | WP_078054729.1 | -
PAPA120: Phosphatidate phosphatase (n-C12:0) | H2O + 1,2-didodecanoyl-sn-glycerol 3-phosphate → 1,2-Diacyl-sn-glycerol (didodecanoyl, n-C12:0) + Phosphate | cytosol | - | - | -
DAGK120: Diacylglycerol kinase (n-C12:0) | 1,2-Diacyl-sn-glycerol (didodecanoyl, n-C12:0) + ATP → ADP + H+ + 1,2-didodecanoyl-sn-glycerol 3-phosphate | cytosol | - | WP_078024894.1 | -
G3PAT140: Glycerol-3-phosphate acyltransferase (C14:0) | Glycerol 3-phosphate + Myristoyl-ACP (n-C14:0ACP) → 1-tetradecanoyl-sn-glycerol 3-phosphate + Acyl carrier protein | cytosol | 2.3.1.15 | WP_078023185.1 | -
AGPAT140: 1-tetradecanoyl-sn-glycerol 3-phosphate O-acyltransferase (n-C14:0) | 1-tetradecanoyl-sn-glycerol 3-phosphate + Myristoyl-ACP (n-C14:0ACP) → Acyl carrier protein + 1,2-ditetradecanoyl-sn-glycerol 3-phosphate | cytosol | 2.3.1.51 | WP_078023877.1 or WP_078054419.1 | -
G3PAT160: Glycerol-3-phosphate acyltransferase (C16:0) | Glycerol 3-phosphate + Palmitoyl-ACP (n-C16:0ACP) → 1-hexadecanoyl-sn-glycerol 3-phosphate + Acyl carrier protein | cytosol | 2.3.1.15 | WP_078023185.1 | -
AGPAT160: 1-hexadecanoyl-sn-glycerol 3-phosphate O-acyltransferase (n-C16:0) | 1-hexadecanoyl-sn-glycerol 3-phosphate + Palmitoyl-ACP (n-C16:0ACP) → Acyl carrier protein + 1,2-dihexadecanoyl-sn-glycerol 3-phosphate | cytosol | 2.3.1.51 | WP_078023877.1 or WP_078054419.1 | -
G3PAT161: Glycerol-3-phosphate acyltransferase (C16:1) | Glycerol 3-phosphate + Cis-hexadec-9-enoyl-[acyl-carrier protein] (n-C16:1) → 1-hexadec-9-enoyl-sn-glycerol 3-phosphate + Acyl carrier protein | cytosol | 2.3.1.15 | WP_078023185.1 | -
AGPAT161: 1-hexadec-7-enoyl-sn-glycerol 3-phosphate O-acyltransferase (n-C16:1) | 1-hexadec-9-enoyl-sn-glycerol 3-phosphate + Cis-hexadec-9-enoyl-[acyl-carrier protein] (n-C16:1) → Acyl carrier protein + 1,2-dihexadec-9-enoyl-sn-glycerol 3-phosphate | cytosol | 2.3.1.51 | WP_078023877.1 or WP_078054419.1 | -
G3PAT180: Glycerol-3-phosphate acyltransferase (C18:0) | Glycerol 3-phosphate + Octadecanoyl-ACP (n-C18:0ACP) → 1-octadecanoyl-sn-glycerol 3-phosphate + Acyl carrier protein | cytosol | 2.3.1.15 | WP_078023185.1 | -
AGPAT180: 1-octadecanoyl-sn-glycerol 3-phosphate O-acyltransferase (n-C18:0) | 1-octadecanoyl-sn-glycerol 3-phosphate + Octadecanoyl-ACP (n-C18:0ACP) → Acyl carrier protein + 1,2-dioctadecanoyl-sn-glycerol 3-phosphate | cytosol | 2.3.1.51 | WP_078023877.1 or WP_078054419.1 | -
G3PAT181: Glycerol-3-phosphate acyltransferase (C18:1) | Glycerol 3-phosphate + Cis-octadec-11-enoyl-[acyl-carrier protein] (n-C18:1) → 1-octadec-11-enoyl-sn-glycerol 3-phosphate + Acyl carrier protein | cytosol | 2.3.1.15 | WP_078023185.1 | -
AGPAT181: 1-octadec-7-enoyl-sn-glycerol 3-phosphate O-acyltransferase (n-C18:1) | 1-octadec-11-enoyl-sn-glycerol 3-phosphate + Cis-octadec-11-enoyl-[acyl-carrier protein] (n-C18:1) → Acyl carrier protein + 1,2-dioctadec-11-enoyl-sn-glycerol 3-phosphate | cytosol | 2.3.1.51 | WP_078023877.1 or WP_078054419.1 | -
G3PD1: Glycerol-3-phosphate dehydrogenase (NAD) | Glycerol 3-phosphate + Nicotinamide adenine dinucleotide ⇌ Dihydroxyacetone phosphate + H+ + Nicotinamide adenine dinucleotide - reduced | cytosol | 1.1.1.94 | WP_078024848.1 | -
LPLIPAL2E160: Lysophospholipase L2 (2-acylglycerophosphoethanolamine, n-C16:0) | 2-Acyl-sn-glycero-3-phosphoethanolamine (n-C16:0) + H2O → Sn-Glycero-3-phosphoethanolamine + H+ + Hexadecanoate (n-C16:0) | cytosol | 3.1.1.5 | WP_078054622.1 | -
GPDDA2: Glycerophosphodiester phosphodiesterase (Glycerophosphoethanolamine) | Sn-Glycero-3-phosphoethanolamine + H2O → Ethanolamine + Glycerol 3-phosphate + H+ | cytosol | 3.1.4.46 | WP_078025109.1 or WP_078054628.1 | -
2AGPGAT160: 2-acyl-glycerophospho-glycerol acyltransferase (n-C16:0) | 2-Acyl-sn-glycero-3-phosphoglycerol (n-C16:0) + ATP + Hexadecanoate (n-C16:0) → AMP + Phosphatidylglycerol (dihexadecanoyl, n-C16:0) + Diphosphate | cytosol | - | - | -
LPLIPAL2E180: Lysophospholipase L2 (2-acylglycerophosphoethanolamine, n-C18:0) | 2-Acyl-sn-glycero-3-phosphoethanolamine (n-C18:0) + H2O → Sn-Glycero-3-phosphoethanolamine + H+ + Octadecanoate (n-C18:0) | cytosol | 3.1.1.5 | WP_078054622.1 | -
PAPA140pp: Phosphatidate phosphatase (periplasmic, n-C14:0) | H2O + 1,2-ditetradecanoyl-sn-glycerol 3-phosphate → 1,2-Diacyl-sn-glycerol (ditetradecanoyl, n-C14:0) + Phosphate | periplasm | - | - | -
PAPA160pp: Phosphatidate phosphatase (periplasmic, n-C16:0) | H2O + 1,2-dihexadecanoyl-sn-glycerol 3-phosphate → 1,2-Diacyl-sn-glycerol (dihexadecanoyl, n-C16:0) + Phosphate | periplasm | 3.1.3.4 | - | -
PGPP120pp: Phosphatidylglycerol phosphate phosphatase (periplasm, n-C14:0) | H2O + Phosphatidylglycerophosphate (didodecanoyl, n-C12:0) → Phosphatidylglycerol (didodecanoyl, n-C12:0) + Phosphate | periplasm | 3.1.3.27 | - | -
PLIPA1G120pp: Phospholipase A1 (phosphatidylglycerol, n-C12:0) (periplasm) | H2O + Phosphatidylglycerol (didodecanoyl, n-C12:0) → 2-Acyl-sn-glycero-3-phosphoglycerol (n-C12:0) + Dodecanoate (n-C12:0) + H+ | periplasm | - | - | -
PLIPA2G120pp: Phospholipase A2 (phosphatidylglycerol, n-C12:0) (periplasm) | H2O + Phosphatidylglycerol (didodecanoyl, n-C12:0) → 1-Acyl-sn-glycero-3-phosphoglycerol (n-C12:0) + Dodecanoate (n-C12:0) + H+ | periplasm | - | - | -
LPLIPAL1G120pp: Lysophospholipase L1 (2-acylglycerophosphoglycerol, n-C12:0) (periplasm) | 1-Acyl-sn-glycero-3-phosphoglycerol (n-C12:0) + H2O → Dodecanoate (n-C12:0) + Glycerophosphoglycerol + H+ | periplasm | - | WP_078022766.1 | -
PGPP140pp: Phosphatidylglycerol phosphate phosphatase (periplasm, n-C14:0) | H2O + Phosphatidylglycerophosphate (ditetradecanoyl, n-C14:0) → Phosphatidylglycerol (ditetradecanoyl, n-C14:0) + Phosphate | periplasm | - | - | -
PLIPA1G140pp: Phospholipase A1 (phosphatidylglycerol, n-C14:0) (periplasm) | H2O + Phosphatidylglycerol (ditetradecanoyl, n-C14:0) → 2-Acyl-sn-glycero-3-phosphoglycerol (n-C14:0) + H+ + Tetradecanoate (n-C14:0) | periplasm | - | - | -
PLIPA2G140pp: Phospholipase A2 (phosphatidylglycerol, n-C14:0) (periplasm) | H2O + Phosphatidylglycerol (ditetradecanoyl, n-C14:0) → 1-Acyl-sn-glycero-3-phosphoglycerol (n-C14:0) + H+ + Tetradecanoate (n-C14:0) | periplasm | - | - | -
LPLIPAL1G140pp: Lysophospholipase L1 (2-acylglycerophosphoglycerol, n-C14:0) (periplasm) | 1-Acyl-sn-glycero-3-phosphoglycerol (n-C14:0) + H2O → Glycerophosphoglycerol + H+ + Tetradecanoate (n-C14:0) | periplasm | - | WP_078022766.1 | -
PGPP160pp: Phosphatidylglycerol phosphate phosphatase (periplasm, n-C16:0) | H2O + Phosphatidylglycerophosphate (dihexadecanoyl, n-C16:0) → Phosphatidylglycerol (dihexadecanoyl, n-C16:0) + Phosphate | periplasm | 3.1.3.27 | - | -
PLIPA1G160pp: Phospholipase A1 (phosphatidylglycerol, n-C16:0) (periplasm) | H2O + Phosphatidylglycerol (dihexadecanoyl, n-C16:0) → 2-Acyl-sn-glycero-3-phosphoglycerol (n-C16:0) + H+ + Hexadecanoate (n-C16:0) | periplasm | - | - | -
PLIPA2G160pp: Phospholipase A2 (phosphatidylglycerol, n-C16:0) (periplasm) | H2O + Phosphatidylglycerol (dihexadecanoyl, n-C16:0) → 1-Acyl-sn-glycero-3-phosphoglycerol (n-C16:0) + H+ + Hexadecanoate (n-C16:0) | periplasm | - | - | -
LPLIPAL1G160pp: Lysophospholipase L1 (2-acylglycerophosphoglycerol, n-C16:0) (periplasm) | 1-Acyl-sn-glycero-3-phosphoglycerol (n-C16:0) + H2O → Glycerophosphoglycerol + H+ + Hexadecanoate (n-C16:0) | periplasm | - | WP_078022766.1 | -
PGPP161pp: Phosphatidylglycerol phosphate phosphatase (periplasm, n-C16:1) | H2O + Phosphatidylglycerophosphate (dihexadec-9-enoyl, n-C16:1) → Phosphatidylglycerol (dihexadec-9-enoyl, n-C16:1) + Phosphate | periplasm | 3.1.3.27 | - | -
CLPNS161pp: Cardiolipin synthase (periplasmic, n-C16:1) | 2 Phosphatidylglycerol (dihexadec-9-enoyl, n-C16:1) ⇌ Cardiolipin (tetrahexadec-9-enoyl, n-C16:1) + Glycerol | periplasm | - | - | -
CLPNH161pp: Cardiolipin hydrolase (periplasm, n-C16:1) | Cardiolipin (tetrahexadec-9-enoyl, n-C16:1) + H2O → H+ + 1,2-dihexadec-9-enoyl-sn-glycerol 3-phosphate + Phosphatidylglycerol (dihexadec-9-enoyl, n-C16:1) | periplasm | - | - | -
PAPA161pp: Phosphatidate phosphatase (periplasmic, n-C16:1) | H2O + 1,2-dihexadec-9-enoyl-sn-glycerol 3-phosphate → 1,2-Diacyl-sn-glycerol (dihexadec-9-enoyl, n-C16:1) + Phosphate | periplasm | - | - | -
PLIPA2G161pp: Phospholipase A2 (phosphatidylglycerol, n-C16:1) (periplasm) | H2O + Phosphatidylglycerol (dihexadec-9-enoyl, n-C16:1) → 1-Acyl-sn-glycero-3-phosphoglycerol (n-C16:1) + H+ + Hexadecenoate (n-C16:1) | periplasm | - | - | -
LPLIPAL1G161pp: Lysophospholipase L1 (2-acylglycerophosphoglycerol, n-C16:1) (periplasm) | 1-Acyl-sn-glycero-3-phosphoglycerol (n-C16:1) + H2O → Glycerophosphoglycerol + H+ + Hexadecenoate (n-C16:1) | periplasm | - | WP_078022766.1 | -
CLPNS180pp: Cardiolipin synthase (periplasmic, n-C18:0) | 2 Phosphatidylglycerol (dioctadecanoyl, n-C18:0) ⇌ Cardiolipin (tetraoctadecanoyl, n-C18:0) + Glycerol | periplasm | - | - | -
CLPNH180pp: Cardiolipin hydrolase (periplasm, n-C18:0) | Cardiolipin (tetraoctadecanoyl, n-C18:0) + H2O → H+ + 1,2-dioctadecanoyl-sn-glycerol 3-phosphate + Phosphatidylglycerol (dioctadecanoyl, n-C18:0) | periplasm | - | - | -
PAPA180pp: Phosphatidate phosphatase (periplasmic, n-C18:0) | H2O + 1,2-dioctadecanoyl-sn-glycerol 3-phosphate → 1,2-Diacyl-sn-glycerol (dioctadecanoyl, n-C18:0) + Phosphate | periplasm | - | - | -
PLIPA2G180pp: Phospholipase A2 (phosphatidylglycerol, n-C18:0) (periplasm) | H2O + Phosphatidylglycerol (dioctadecanoyl, n-C18:0) → 1-Acyl-sn-glycero-3-phosphoglycerol (n-C18:0) + H+ + Octadecanoate (n-C18:0) | periplasm | - | - | -
LPLIPAL1G180pp: Lysophospholipase L1 (2-acylglycerophosphoglycerol, n-C18:0) (periplasm) | 1-Acyl-sn-glycero-3-phosphoglycerol (n-C18:0) + H2O → Glycerophosphoglycerol + H+ + Octadecanoate (n-C18:0) | periplasm | - | WP_078022766.1 | -
CLPNS181pp: Cardiolipin synthase (periplasmic, n-C18:1) | 2 Phosphatidylglycerol (dioctadec-11-enoyl, n-C18:1) ⇌ Cardiolipin (tetraoctadec-11-enoyl, n-C18:1) + Glycerol | periplasm | - | - | -
CLPNH181pp: Cardiolipin hydrolase (periplasm, n-C18:1) | Cardiolipin (tetraoctadec-11-enoyl, n-C18:1) + H2O → H+ + 1,2-dioctadec-11-enoyl-sn-glycerol 3-phosphate + Phosphatidylglycerol (dioctadec-11-enoyl, n-C18:1) | periplasm | - | - | -
PAPA181pp: Phosphatidate phosphatase (periplasmic, n-C18:1) | H2O + 1,2-dioctadec-11-enoyl-sn-glycerol 3-phosphate → 1,2-Diacyl-sn-glycerol (dioctadec-11-enoyl, n-C18:1) + Phosphate | periplasm | - | - | -
PGPP180pp: Phosphatidylglycerol phosphate phosphatase (periplasm, n-C18:0) | H2O + Phosphatidylglycerophosphate (dioctadecanoyl, n-C18:0) → Phosphatidylglycerol (dioctadecanoyl, n-C18:0) + Phosphate | periplasm | 3.1.3.27 | - | -
PGPP181pp: Phosphatidylglycerol phosphate phosphatase (periplasm, n-C18:1) | H2O + Phosphatidylglycerophosphate (dioctadec-11-enoyl, n-C18:1) → Phosphatidylglycerol (dioctadec-11-enoyl, n-C18:1) + Phosphate | periplasm | 3.1.3.27 | - | -
PLIPA1E141pp: Phospholipase A1 (phosphatidylethanolamine, n-C14:1) (periplasm) | H2O + Phosphatidylethanolamine (ditetradec-7-enoyl, n-C14:1) → 2-Acyl-sn-glycero-3-phosphoethanolamine (n-C14:1) + H+ + Tetradecenoate (n-C14:1) | periplasm | - | - | -
PLIPA1E160pp: Phospholipase A1 (phosphatidylethanolamine, n-C16:0) (periplasm) | H2O + Phosphatidylethanolamine (dihexadecanoyl, n-C16:0) → 2-Acyl-sn-glycero-3-phosphoethanolamine (n-C16:0) + H+ + Hexadecanoate (n-C16:0) | periplasm | 3.1.1.32 | - | -
PLIPA2E120pp: Phospholipase A2 (phosphatidylethanolamine, n-C12:0) (periplasm) | H2O + Phosphatidylethanolamine (didodecanoyl, n-C12:0) → 1-Acyl-sn-glycero-3-phosphoethanolamine (n-C12:0) + Dodecanoate (n-C12:0) + H+ | periplasm | - | - | -
LPLIPAL1E120pp: Lysophospholipase L1 (2-acylglycerophosphoethanolamine, n-C12:0) (periplasm) | 1-Acyl-sn-glycero-3-phosphoethanolamine (n-C12:0) + H2O → Dodecanoate (n-C12:0) + Sn-Glycero-3-phosphoethanolamine + H+ | periplasm | - | WP_078022766.1 | -
PLIPA2E140pp: Phospholipase A2 (phosphatidylethanolamine, n-C14:0) (periplasm) | H2O + Phosphatidylethanolamine (ditetradecanoyl, n-C14:0) → 1-Acyl-sn-glycero-3-phosphoethanolamine (n-C14:0) + H+ + Tetradecanoate (n-C14:0) | periplasm | - | - | -
LPLIPAL1E140pp: Lysophospholipase L1 (2-acylglycerophosphoethanolamine, n-C14:0) (periplasm) | 1-Acyl-sn-glycero-3-phosphoethanolamine (n-C14:0) + H2O → Sn-Glycero-3-phosphoethanolamine + H+ + Tetradecanoate (n-C14:0) | periplasm | - | WP_078022766.1 | -
PLIPA2E161pp: Phospholipase A2 (phosphatidylethanolamine, n-C16:1) (periplasm) | H2O + Phosphatidylethanolamine (dihexadec-9enoyl, n-C16:1) → 1-Acyl-sn-glycero-3-phosphoethanolamine (n-C16:1) + H+ + Hexadecenoate (n-C16:1) | periplasm | - | - | -
LPLIPAL1E161pp: Lysophospholipase L1 (2-acylglycerophosphoethanolamine, n-C16:1) (periplasm) | 1-Acyl-sn-glycero-3-phosphoethanolamine (n-C16:1) + H2O → Sn-Glycero-3-phosphoethanolamine + H+ + Hexadecenoate (n-C16:1) | periplasm | - | WP_078022766.1 | -
PLIPA2E181pp: Phospholipase A2 (phosphatidylethanolamine, n-C18:1) (periplasm) | H2O + Phosphatidylethanolamine (dioctadec-11-enoyl, n-C18:1) → 1-Acyl-sn-glycero-3-phosphoethanolamine (n-C18:1) + H+ + Octadecenoate (n-C18:1) | periplasm | - | - | -
LPLIPAL1E181pp: Lysophospholipase L1 (2-acylglycerophosphoethanolamine, n-C18:1) (periplasm) | 1-Acyl-sn-glycero-3-phosphoethanolamine (n-C18:1) + H2O → Sn-Glycero-3-phosphoethanolamine + H+ + Octadecenoate (n-C18:1) | periplasm | - | WP_078022766.1 | -
PLIPA2G141pp: Phospholipase A2 (phosphatidylglycerol, n-C14:1) (periplasm) | H2O + Phosphatidylglycerol (ditetradec-7-enoyl, n-C14:1) → 1-Acyl-sn-glycero-3-phosphoglycerol (n-C14:1) + H+ + Tetradecenoate (n-C14:1) | periplasm | - | - | -
LPLIPAL1G141pp: Lysophospholipase L1 (2-acylglycerophosphoglycerol, n-C14:1) (periplasm) | 1-Acyl-sn-glycero-3-phosphoglycerol (n-C14:1) + H2O → Glycerophosphoglycerol + H+ + Tetradecenoate (n-C14:1) | periplasm | - | WP_078022766.1 | -

Genes: WP_078023877.1, WP_078054419.1, WP_078022915.1, WP_078024894.1, WP_078023094.1, WP_078023123.1, WP_078023185.1, WP_078024848.1, WP_078025109.1, WP_078054628.1, WP_078022766.1, WP_078054622.1, WP_078023069.1, WP_078054729.1, WP_078023465.1